# Citrate cycle (TCA cycle) - Candidatus Southlakia epibionticum
KEGG pathway sepb00020
Organism: Candidatus Southlakia epibionticum (Prokaryotes > Bacteria > Bacteria incertae sedis > Southlakia)
Genes are placed on KEGG's reference pathway by orthology. The organism may not use every step.
Only part of this genome's gene assignments is listed here.
Class: Metabolism > Carbohydrate metabolism

Reactions:
Succinyl-CoA <=> Succinate. ATP + Succinate + CoA <=> ADP + Orthophosphate + Succinyl-CoA (R00405, EC 6.2.1.5). Catalysed by succinyl-CoA synthetase alpha subunit: SEML1_0897; succinyl-CoA synthetase beta subunit: SEML1_0896.
